Malonyl-CoA biosynthesis in Marinobacter gudaonensis

Class: Lipid metabolism. Proteins placed by automatic annotation (unreviewed entries).

Sub-pathway: malonyl-CoA from acetyl-CoA
Step 1 of 1: biotin carboxylase (EC 6.3.4.14). Genes: SAMN04488073_1648 (A0A1I6GW17)
  N(6)-biotinyl-L-lysyl-[protein] + hydrogencarbonate + ATP = N(6)-carboxybiotinyl-L-lysyl-[protein] + ADP + phosphate + H(+) [RHEA:13501]
Step 1 of 1: acetyl-CoA carboxytransferase (EC 2.1.3.15). Genes: accD (SAMN04488073_0450, A0A1I6GCG8), accA (SAMN04488073_3408, A0A1I6I3Q9)
  N(6)-carboxybiotinyl-L-lysyl-[protein] + acetyl-CoA = N(6)-biotinyl-L-lysyl-[protein] + malonyl-CoA [RHEA:54728]
